Organism: Mycobacterium leprae TN, genome GCF_000195855.1 (Actinomycetota); 8 of 11 orthologous groups of one pathway present.

- EccA, AAA family ATPase, includes type VII secretion system ATPase EccA (COG1223): ML_RS07770 (WP_010908390.1, 610 aa)
- EccB, Type VII secretion system protein EccB (COG6049): ML_RS00250 (WP_010907492.1, 481 aa), ML_RS07800 (WP_010908396.1, 506 aa), ML_RS13000 (WP_010908949.1, 552 aa)
- EccC, Type VII secretion system protein EccC (COG6062): ML_RS07795 (WP_041322832.1, 1385 aa), ML_RS12995 (WP_010908948.1, 1329 aa)
- EspE, Type VII secretion-associated protein EspE (COG6052): ML_RS01970 (WP_010907711.1, 394 aa)
- EspF, Type VII secretion-associated protein EspF (COG6053): ML_RS01975 (WP_010907712.1, 106 aa)
- EspG, Type VII secretion-associated protein EspG (COG6054): ML_RS07790 (WP_010908394.1, 300 aa), ML_RS12970 (WP_010908944.1, 289 aa)
- EspH, Type VII secretion-associated protein EspD/EspH (COG6055): ML_RS01980 (WP_172591946.1, 188 aa)
- EspJ, Type VII secretion-associated protein EspJ (COG6056): ML_RS00211 (WP_156511936.1, 52 aa)
Not found in this genome: EccE (COG6050), EspK (COG6057), EssA (COG6051)

Pathway or system: Type VII secretion system.
